# LOC_Os04g32590 targets

Organism: Oryza sativa Japonica Group
Source: PlantRegMap
Method: promoter motif matches that lie in conserved elements or pass the FunTFBS conservation filter

Targets with a functional binding site (FunTFBS) (30):
LOC_Os03g50364, LOC_Os11g07820, LOC_Os01g17060, LOC_Os09g15460, LOC_Os05g19610, LOC_Os03g04970, LOC_Os12g11610, LOC_Os08g09350, LOC_Os02g06980, LOC_Os04g45100, LOC_Os01g17320, LOC_Os02g02850, LOC_Os03g50380, LOC_Os07g08840, LOC_Os11g41034, LOC_Os09g04730, LOC_Os03g29389, LOC_Os11g42890, LOC_Os08g14310, LOC_Os11g14600, LOC_Os12g12120, LOC_Os06g26260, LOC_Os09g38840, LOC_Os06g22480, LOC_Os01g66379,
LOC_Os03g58130, LOC_Os11g27799, LOC_Os01g64770, LOC_Os03g29810, LOC_Os08g21830

Targets with a motif in a conserved element (57):
LOC_Os12g40190, LOC_Os01g36450, LOC_Os04g08180, LOC_Os09g29380, LOC_Os03g63840, LOC_Os08g32620, LOC_Os08g23330, LOC_Os06g40800, LOC_Os08g15296, LOC_Os05g37090, LOC_Os03g50450, LOC_Os02g31922, LOC_Os03g26260, LOC_Os10g21322, LOC_Os11g25570, LOC_Os04g01660, LOC_Os08g09230, LOC_Os03g49210, LOC_Os11g07020, LOC_Os05g37600, LOC_Os02g49610, LOC_Os04g14570, LOC_Os12g03140, LOC_Os11g10780, LOC_Os10g26670,
LOC_Os06g39704, LOC_Os02g01350, LOC_Os09g37860, LOC_Os12g04840, LOC_Os04g51809, LOC_Os03g44130, LOC_Os03g40000, LOC_Os06g28380, LOC_Os04g32950, LOC_Os11g25880, LOC_Os02g49620, LOC_Os10g22850, LOC_Os07g13390, LOC_Os02g46380, LOC_Os03g14370, LOC_Os05g11650, LOC_Os01g73200, LOC_Os04g17120, LOC_Os12g10020, LOC_Os01g26960, LOC_Os12g36880, LOC_Os01g46390, LOC_Os12g29560, LOC_Os12g07880, LOC_Os10g33640,
LOC_Os03g26470, LOC_Os04g16848, LOC_Os05g25060, LOC_Os03g42880, LOC_Os12g14910, LOC_Os03g39200, LOC_Os01g12650

Family: Trihelix
